1-deoxy-D-xylulose 5-phosphate biosynthesis in Pseudomonas wadenswilerensis

Class: Metabolic intermediate biosynthesis. Proteins placed by automatic annotation (unreviewed entries).

Sub-pathway: 1-deoxy-D-xylulose 5-phosphate from D-glyceraldehyde 3-phosphate and pyruvate
Step 1 of 1: 1-deoxy-D-xylulose-5-phosphate synthase (EC 2.2.1.7). Genes: dxs (CCOS864_00739, A0A380SUQ7)
  D-glyceraldehyde 3-phosphate + pyruvate + H(+) = 1-deoxy-D-xylulose 5-phosphate + CO2 [RHEA:12605]
